Organism: Acetobacter nitrogenifigens DSM 23921 = NBRC 105050. Proteins placed by automatic annotation (unreviewed entries).

Member: thymidylate synthase (FAD) (EC 2.1.1.148). Genes: thyX (ANI02nite_32360, A0A511XEG7)
  dUMP + (6R)-5,10-methylene-5,6,7,8-tetrahydrofolate + NADPH + H(+) = dTMP + (6S)-5,6,7,8-tetrahydrofolate + NADP(+) [RHEA:29043]

Pathway: dTTP biosynthesis (pyrimidine metabolism) in Acetobacter nitrogenifigens DSM 23921 = NBRC 105050.
